FANhyb_rscf00000793.1.g00005.1 targets
Fragaria x ananassa, PlantRegMap

Method: promoter scan with the factor's binding motif, no further support

Genes with the motif in their promoter (749):
FANhyb_icon00001133_a.1.g00001.1, FANhyb_rscf00000830.1.g00002.1, FANhyb_icon00001851_a.1.g00002.1, FANhyb_rscf00003654.1.g00001.1, FANhyb_rscf00002821.1.g00002.1, FANhyb_rscf00003688.1.g00001.1, FANhyb_icon00017015_a.1.g00001.1, FANhyb_icon19800697_s.1.g00001.1, FANhyb_icon00028615_a.1.g00001.1, FANhyb_rscf00000300.1.g00011.1, FANhyb_rscf00004464.1.g00002.1, FANhyb_icon00003071_a.1.g00001.1, FANhyb_rscf00000348.1.g00006.1, FANhyb_rscf00000307.1.g00002.1, FANhyb_icon00006024_a.1.g00001.1, FANhyb_rscf00000770.1.g00003.1, FANhyb_icon19182953_s.1.g00001.1, FANhyb_rscf00001258.1.g00001.1, FANhyb_rscf00002252.1.g00001.1, FANhyb_rscf00000879.1.g00003.1, FANhyb_icon00053922_a.1.g00001.1, FANhyb_icon00015450_a.1.g00001.1, FANhyb_rscf00000415.1.g00008.1, FANhyb_icon00031642_a.1.g00001.1, FANhyb_rscf00004106.1.g00001.1,
FANhyb_rscf00006059.1.g00001.1, FANhyb_rscf00004036.1.g00001.1, FANhyb_rscf00003254.1.g00001.1, FANhyb_rscf00000523.1.g00009.1, FANhyb_rscf00002205.1.g00001.1, FANhyb_rscf00001203.1.g00002.1, FANhyb_icon00003208_a.1.g00001.1, FANhyb_icon00001746_a.1.g00001.1, FANhyb_rscf00001014.1.g00005.1, FANhyb_rscf00001168.1.g00003.1, FANhyb_icon00035714_a.1.g00001.1, FANhyb_rscf00000400.1.g00008.1, FANhyb_rscf00000049.1.g00018.1, FANhyb_rscf00000538.1.g00003.1, FANhyb_rscf00000426.1.g00006.1, FANhyb_rscf00000158.1.g00008.1, FANhyb_rscf00000252.1.g00004.1, FANhyb_icon00000454_a.1.g00001.1, FANhyb_icon18176913_o.1.g00001.1, FANhyb_icon00052740_a.1.g00001.1, FANhyb_rscf00000611.1.g00007.1, FANhyb_rscf00000300.1.g00002.1, FANhyb_rscf00005867.1.g00001.1, FANhyb_rscf00000030.1.g00011.1, FANhyb_rscf00000004.1.g00006.1,
FANhyb_rscf00000154.1.g00013.1, FANhyb_rscf00000021.1.g00033.1, FANhyb_rscf00000772.1.g00007.1, FANhyb_icon00001579_a.1.g00001.1, FANhyb_rscf00000009.1.g00010.1, FANhyb_rscf00000429.1.g00013.1, FANhyb_rscf00000045.1.g00026.1, FANhyb_icon00009421_a.1.g00001.1, FANhyb_icon00003875_a.1.g00001.1, FANhyb_icon19271457_o.1.g00001.1, FANhyb_rscf00000135.1.g00013.1, FANhyb_icon00003354_a.1.g00001.1, FANhyb_rscf00000772.1.g00006.1, FANhyb_rscf00000021.1.g00001.1, FANhyb_rscf00000555.1.g00010.1, FANhyb_rscf00000020.1.g00012.1, FANhyb_rscf00000499.1.g00005.1, FANhyb_rscf00000052.1.g00004.1, FANhyb_rscf00000194.1.g00002.1, FANhyb_rscf00000082.1.g00015.1, FANhyb_rscf00000148.1.g00005.1, FANhyb_rscf00006351.1.g00001.1, FANhyb_rscf00000705.1.g00003.1, FANhyb_icon00017123_a.1.g00001.1, FANhyb_rscf00000899.1.g00002.1,
FANhyb_rscf00002286.1.g00002.1, FANhyb_rscf00003833.1.g00002.1, FANhyb_icon00009859_a.1.g00001.1, FANhyb_rscf00000124.1.g00002.1, FANhyb_rscf00001320.1.g00001.1, FANhyb_rscf00001900.1.g00001.1, FANhyb_rscf00000194.1.g00012.1, FANhyb_rscf00001236.1.g00001.1, FANhyb_rscf00000224.1.g00014.1, FANhyb_rscf00001008.1.g00002.1, FANhyb_rscf00001031.1.g00003.1, FANhyb_rscf00000401.1.g00007.1, FANhyb_rscf00000009.1.g00009.1, FANhyb_rscf00000075.1.g00005.1, FANhyb_rscf00000727.1.g00001.1, FANhyb_rscf00000343.1.g00001.1, FANhyb_rscf00005747.1.g00001.1, FANhyb_rscf00000029.1.g00016.1, FANhyb_rscf00000045.1.g00021.1, FANhyb_rscf00000538.1.g00002.1, FANhyb_icon00002269_a.1.g00001.1, FANhyb_rscf00000956.1.g00005.1, FANhyb_icon00000965_a.1.g00001.1, FANhyb_rscf00000529.1.g00005.1, FANhyb_rscf00000045.1.g00014.1,
FANhyb_rscf00000011.1.g00031.1, FANhyb_icon00020946_a.1.g00001.1, FANhyb_icon14427309_s.1.g00001.1, FANhyb_rscf00000571.1.g00008.1, FANhyb_rscf00001162.1.g00002.1, FANhyb_icon00044342_a.1.g00001.1, FANhyb_icon00014357_a.1.g00001.1, FANhyb_rscf00001188.1.g00001.1, FANhyb_rscf00002943.1.g00001.1, FANhyb_rscf00000040.1.g00028.1, FANhyb_rscf00000447.1.g00006.1, FANhyb_icon00013953_a.1.g00001.1, FANhyb_rscf00000003.1.g00044.1, FANhyb_rscf00000185.1.g00011.1, FANhyb_icon00012372_a.1.g00001.1, FANhyb_icon00000191_a.1.g00001.1, FANhyb_icon00003415_a.1.g00001.1, FANhyb_icon00000310_a.1.g00001.1, FANhyb_icon00041801_a.1.g00001.1, FANhyb_rscf00001549.1.g00005.1, FANhyb_rscf00000396.1.g00007.1, FANhyb_rscf00000238.1.g00010.1, FANhyb_rscf00000178.1.g00013.1, FANhyb_icon00005812_a.1.g00001.1, FANhyb_rscf00000589.1.g00003.1,
FANhyb_rscf00001105.1.g00001.1, FANhyb_icon00024457_a.1.g00001.1, FANhyb_rscf00002513.1.g00001.1, FANhyb_rscf00001348.1.g00002.1, FANhyb_icon00005794_a.1.g00001.1, FANhyb_rscf00000005.1.g00050.1, FANhyb_rscf00000176.1.g00003.1, FANhyb_rscf00000036.1.g00008.1, FANhyb_rscf00000122.1.g00016.1, FANhyb_rscf00000217.1.g00008.1, FANhyb_rscf00000164.1.g00015.1, FANhyb_rscf00000234.1.g00010.1, FANhyb_icon00036468_a.1.g00001.1, FANhyb_rscf00000295.1.g00007.1, FANhyb_rscf00001097.1.g00004.1, FANhyb_rscf00004540.1.g00001.1, FANhyb_rscf00000198.1.g00001.1, FANhyb_rscf00000686.1.g00005.1, FANhyb_rscf00000171.1.g00007.1, FANhyb_rscf00000387.1.g00002.1, FANhyb_rscf00000086.1.g00005.1, FANhyb_icon00021592_a.1.g00001.1, FANhyb_rscf00006684.1.g00001.1, FANhyb_rscf00000071.1.g00008.1, FANhyb_rscf00000279.1.g00008.1,
FANhyb_rscf00001333.1.g00003.1, FANhyb_rscf00000053.1.g00018.1, FANhyb_icon00036331_a.1.g00001.1, FANhyb_rscf00002141.1.g00002.1, FANhyb_rscf00000075.1.g00021.1, FANhyb_rscf00006686.1.g00001.1, FANhyb_rscf00001825.1.g00001.1, FANhyb_rscf00002614.1.g00002.1, FANhyb_rscf00004202.1.g00002.1, FANhyb_rscf00004136.1.g00001.1, FANhyb_icon00004765_a.1.g00001.1, FANhyb_rscf00001353.1.g00002.1, FANhyb_rscf00003788.1.g00001.1, FANhyb_rscf00000003.1.g00046.1, FANhyb_rscf00000513.1.g00008.1, FANhyb_rscf00000036.1.g00021.1, FANhyb_rscf00001377.1.g00003.1, FANhyb_icon00001799_a.1.g00001.1, FANhyb_rscf00000036.1.g00006.1, FANhyb_rscf00000730.1.g00001.1, FANhyb_icon00000967_a.1.g00001.1, FANhyb_rscf00000180.1.g00007.1, FANhyb_rscf00001533.1.g00001.1, FANhyb_rscf00000095.1.g00022.1, FANhyb_icon00014560_a.1.g00001.1,
FANhyb_rscf00000297.1.g00004.1, FANhyb_rscf00001082.1.g00002.1, FANhyb_icon00021932_a.1.g00001.1, FANhyb_icon00003075_a.1.g00001.1, FANhyb_rscf00001224.1.g00001.1, FANhyb_rscf00000151.1.g00006.1, FANhyb_rscf00001476.1.g00002.1, FANhyb_rscf00001219.1.g00008.1, FANhyb_rscf00004089.1.g00001.1, FANhyb_rscf00000618.1.g00001.1, FANhyb_icon00010227_a.1.g00001.1, FANhyb_icon00011043_a.1.g00001.1, FANhyb_rscf00000204.1.g00007.1, FANhyb_icon00015674_a.1.g00001.1, FANhyb_rscf00002739.1.g00001.1, FANhyb_rscf00000391.1.g00005.1, FANhyb_rscf00000123.1.g00021.1, FANhyb_rscf00001845.1.g00001.1, FANhyb_rscf00000249.1.g00007.1, FANhyb_icon00050619_a.1.g00001.1, FANhyb_rscf00000393.1.g00012.1, FANhyb_rscf00000300.1.g00014.1, FANhyb_rscf00000255.1.g00012.1, FANhyb_rscf00001237.1.g00002.1, FANhyb_rscf00000100.1.g00012.1,
FANhyb_icon00000663_a.1.g00001.1, FANhyb_rscf00004596.1.g00001.1, FANhyb_rscf00000333.1.g00006.1, FANhyb_rscf00000272.1.g00004.1, FANhyb_icon00000901_a.1.g00001.1, FANhyb_icon00026425_a.1.g00001.1, FANhyb_icon00012138_a.1.g00001.1, FANhyb_rscf00000307.1.g00001.1, FANhyb_icon00015641_a.1.g00001.1, FANhyb_rscf00000504.1.g00005.1, FANhyb_rscf00000033.1.g00009.1, FANhyb_rscf00001081.1.g00001.1, FANhyb_rscf00000277.1.g00005.1, FANhyb_rscf00000025.1.g00032.1, FANhyb_rscf00000011.1.g00020.1, FANhyb_rscf00001755.1.g00002.1, FANhyb_rscf00000126.1.g00014.1, FANhyb_rscf00000081.1.g00019.1, FANhyb_icon00020114_a.1.g00001.1, FANhyb_rscf00000676.1.g00003.1, FANhyb_rscf00000113.1.g00014.1, FANhyb_rscf00000078.1.g00008.1, FANhyb_rscf00000187.1.g00014.1, FANhyb_icon00010517_a.1.g00001.1, FANhyb_icon00016116_a.1.g00001.1,
FANhyb_rscf00000276.1.g00007.1, FANhyb_rscf00002938.1.g00001.1, FANhyb_rscf00003488.1.g00001.1, FANhyb_rscf00003327.1.g00001.1, FANhyb_rscf00000661.1.g00007.1, FANhyb_rscf00002575.1.g00001.1, FANhyb_rscf00000691.1.g00004.1, FANhyb_rscf00000073.1.g00014.1, FANhyb_rscf00000062.1.g00005.1, FANhyb_icon00026122_a.1.g00001.1, FANhyb_icon00005256_a.1.g00001.1, FANhyb_rscf00004625.1.g00002.1, FANhyb_rscf00001094.1.g00004.1, FANhyb_rscf00000350.1.g00003.1, FANhyb_icon00033859_a.1.g00001.1, FANhyb_rscf00000057.1.g00012.1, FANhyb_icon00032835_a.1.g00001.1, FANhyb_rscf00000105.1.g00006.1, FANhyb_icon00003201_a.1.g00002.1, FANhyb_icon00034756_a.1.g00001.1, FANhyb_rscf00000336.1.g00002.1, FANhyb_rscf00000437.1.g00001.1, FANhyb_rscf00001260.1.g00002.1, FANhyb_rscf00004041.1.g00001.1, FANhyb_rscf00000164.1.g00014.1,
FANhyb_rscf00000338.1.g00005.1, FANhyb_icon00014218_a.1.g00001.1, FANhyb_icon00012940_a.1.g00001.1, FANhyb_rscf00001390.1.g00002.1, FANhyb_icon18265803_s.1.g00001.1, FANhyb_icon00000149_a.1.g00001.1, FANhyb_rscf00000306.1.g00010.1, FANhyb_icon00017728_a.1.g00001.1, FANhyb_rscf00005834.1.g00001.1, FANhyb_rscf00000193.1.g00006.1, FANhyb_rscf00000144.1.g00012.1, FANhyb_icon00014047_a.1.g00001.1, FANhyb_icon00007761_a.1.g00001.1, FANhyb_rscf00000217.1.g00002.1, FANhyb_rscf00001802.1.g00001.1, FANhyb_rscf00000208.1.g00006.1, FANhyb_icon00002316_a.1.g00001.1, FANhyb_rscf00000148.1.g00006.1, FANhyb_rscf00000320.1.g00011.1, FANhyb_rscf00000256.1.g00003.1, FANhyb_icon00001001_a.1.g00001.1, FANhyb_icon19898827_s.1.g00001.1, FANhyb_rscf00001003.1.g00001.1, FANhyb_icon00003216_a.1.g00001.1, FANhyb_rscf00000362.1.g00001.1,
FANhyb_rscf00000145.1.g00009.1, FANhyb_rscf00000389.1.g00008.1, FANhyb_rscf00000230.1.g00007.1, FANhyb_rscf00000287.1.g00010.1, FANhyb_icon00018061_a.1.g00001.1, FANhyb_rscf00000037.1.g00006.1, FANhyb_rscf00000053.1.g00017.1, FANhyb_rscf00006810.1.g00001.1, FANhyb_rscf00001122.1.g00001.1, FANhyb_rscf00000579.1.g00004.1, FANhyb_rscf00002544.1.g00001.1, FANhyb_rscf00000026.1.g00021.1, FANhyb_rscf00002485.1.g00001.1, FANhyb_rscf00000266.1.g00008.1, FANhyb_rscf00000923.1.g00002.1, FANhyb_rscf00000225.1.g00001.1, FANhyb_rscf00000008.1.g00036.1, FANhyb_rscf00000590.1.g00003.1, FANhyb_rscf00002313.1.g00001.1, FANhyb_rscf00001226.1.g00002.1, FANhyb_rscf00000035.1.g00001.1, FANhyb_rscf00000194.1.g00008.1, FANhyb_rscf00000778.1.g00002.1, FANhyb_rscf00000157.1.g00016.1, FANhyb_icon00034851_a.1.g00001.1,
FANhyb_rscf00000016.1.g00030.1, FANhyb_icon00011810_a.1.g00001.1, FANhyb_icon00003072_a.1.g00001.1, FANhyb_rscf00002000.1.g00001.1, FANhyb_icon19501369_s.1.g00001.1, FANhyb_rscf00000121.1.g00011.1, FANhyb_icon00015176_a.1.g00001.1, FANhyb_rscf00000581.1.g00005.1, FANhyb_rscf00005454.1.g00002.1, FANhyb_rscf00002178.1.g00002.1, FANhyb_rscf00000266.1.g00007.1, FANhyb_rscf00000452.1.g00009.1, FANhyb_rscf00000441.1.g00005.1, FANhyb_rscf00001798.1.g00003.1, FANhyb_rscf00000382.1.g00011.1, FANhyb_rscf00000738.1.g00001.1, FANhyb_rscf00000050.1.g00006.1, FANhyb_icon00034296_a.1.g00001.1, FANhyb_icon00044898_a.1.g00001.1, FANhyb_rscf00002677.1.g00003.1, FANhyb_rscf00003921.1.g00001.1, FANhyb_rscf00001094.1.g00002.1, FANhyb_rscf00000229.1.g00002.1, FANhyb_rscf00003909.1.g00001.1, FANhyb_icon00023819_a.1.g00001.1,
FANhyb_rscf00000507.1.g00004.1, FANhyb_icon00009730_a.1.g00001.1, FANhyb_icon00001369_a.1.g00001.1, FANhyb_rscf00000539.1.g00001.1, FANhyb_rscf00001235.1.g00001.1, FANhyb_rscf00003137.1.g00001.1, FANhyb_rscf00000065.1.g00022.1, FANhyb_rscf00000113.1.g00016.1, FANhyb_rscf00003720.1.g00001.1, FANhyb_rscf00007477.1.g00001.1, FANhyb_rscf00000691.1.g00005.1, FANhyb_icon00006898_a.1.g00001.1, FANhyb_rscf00000912.1.g00006.1, FANhyb_rscf00000176.1.g00010.1, FANhyb_rscf00000219.1.g00017.1, FANhyb_icon00015669_a.1.g00001.1, FANhyb_rscf00000399.1.g00009.1, FANhyb_rscf00000661.1.g00008.1, FANhyb_rscf00000520.1.g00005.1, FANhyb_rscf00003034.1.g00001.1, FANhyb_rscf00006697.1.g00001.1, FANhyb_rscf00000065.1.g00009.1, FANhyb_rscf00000175.1.g00005.1, FANhyb_rscf00000758.1.g00005.1, FANhyb_rscf00000657.1.g00003.1,
FANhyb_rscf00005961.1.g00001.1, FANhyb_rscf00000552.1.g00005.1, FANhyb_rscf00004781.1.g00001.1, FANhyb_icon00011021_a.1.g00001.1, FANhyb_rscf00001046.1.g00003.1, FANhyb_rscf00000105.1.g00001.1, FANhyb_rscf00004341.1.g00001.1, FANhyb_rscf00000072.1.g00002.1, FANhyb_rscf00000829.1.g00001.1, FANhyb_icon00037597_a.1.g00001.1, FANhyb_icon17957561_s.1.g00001.1, FANhyb_rscf00000693.1.g00002.1, FANhyb_icon00008590_a.1.g00001.1, FANhyb_rscf00000576.1.g00003.1, FANhyb_rscf00003657.1.g00001.1, FANhyb_rscf00004230.1.g00001.1, FANhyb_rscf00000215.1.g00002.1, FANhyb_rscf00000687.1.g00007.1, FANhyb_icon00004874_a.1.g00001.1, FANhyb_rscf00001200.1.g00004.1, FANhyb_icon00001192_a.1.g00001.1, FANhyb_icon00005983_a.1.g00001.1, FANhyb_icon15740896_o.1.g00001.1, FANhyb_rscf00000049.1.g00022.1, FANhyb_icon00014518_a.1.g00001.1,
FANhyb_icon00007836_a.1.g00001.1, FANhyb_icon00032484_a.1.g00001.1, FANhyb_icon00008467_a.1.g00001.1, FANhyb_rscf00003015.1.g00003.1, FANhyb_rscf00000165.1.g00012.1, FANhyb_rscf00000185.1.g00009.1, FANhyb_rscf00001034.1.g00004.1, FANhyb_rscf00000126.1.g00015.1, FANhyb_rscf00002484.1.g00002.1, FANhyb_icon19012725_s.1.g00001.1, FANhyb_rscf00000753.1.g00006.1, FANhyb_icon00016969_a.1.g00001.1, FANhyb_icon00001125_a.1.g00001.1, FANhyb_icon00019317_a.1.g00001.1, FANhyb_rscf00000277.1.g00012.1, FANhyb_rscf00002656.1.g00001.1, FANhyb_rscf00000705.1.g00004.1, FANhyb_rscf00002249.1.g00002.1, FANhyb_rscf00000176.1.g00001.1, FANhyb_rscf00000075.1.g00025.1, FANhyb_icon19962099_s.1.g00001.1, FANhyb_icon00010215_a.1.g00001.1, FANhyb_rscf00000190.1.g00002.1, FANhyb_icon00020631_a.1.g00001.1, FANhyb_rscf00000075.1.g00020.1,
FANhyb_rscf00002722.1.g00002.1, FANhyb_icon00016755_a.1.g00001.1, FANhyb_icon00029273_a.1.g00001.1, FANhyb_rscf00001238.1.g00003.1, FANhyb_rscf00000017.1.g00034.1, FANhyb_rscf00000009.1.g00013.1, FANhyb_icon19511043_s.1.g00001.1, FANhyb_rscf00001275.1.g00004.1, FANhyb_rscf00001783.1.g00001.1, FANhyb_rscf00000392.1.g00001.1, FANhyb_rscf00000399.1.g00007.1, FANhyb_rscf00001701.1.g00002.1, FANhyb_rscf00001003.1.g00002.1, FANhyb_icon13773961_s.1.g00001.1, FANhyb_rscf00000796.1.g00005.1, FANhyb_rscf00000287.1.g00009.1, FANhyb_rscf00001416.1.g00002.1, FANhyb_icon00016791_a.1.g00001.1, FANhyb_icon00010874_a.1.g00001.1, FANhyb_icon15918198_s.1.g00001.1, FANhyb_rscf00000880.1.g00001.1, FANhyb_rscf00000094.1.g00019.1, FANhyb_rscf00002336.1.g00001.1, FANhyb_icon00014051_a.1.g00001.1, FANhyb_icon00000543_a.1.g00001.1,
FANhyb_rscf00004225.1.g00001.1, FANhyb_rscf00002683.1.g00001.1, FANhyb_rscf00000164.1.g00017.1, FANhyb_rscf00004728.1.g00001.1, FANhyb_icon00002006_a.1.g00001.1, FANhyb_rscf00000063.1.g00022.1, FANhyb_rscf00004259.1.g00001.1, FANhyb_rscf00001740.1.g00002.1, FANhyb_icon00015343_a.1.g00001.1, FANhyb_icon20162693_s.1.g00001.1, FANhyb_icon00028712_a.1.g00001.1, FANhyb_rscf00004011.1.g00001.1, FANhyb_rscf00003742.1.g00001.1, FANhyb_rscf00003062.1.g00001.1, FANhyb_rscf00000611.1.g00003.1, FANhyb_rscf00004529.1.g00001.1, FANhyb_rscf00000438.1.g00005.1, FANhyb_icon00005212_a.1.g00001.1, FANhyb_rscf00000084.1.g00006.1, FANhyb_rscf00000035.1.g00020.1, FANhyb_icon00043291_a.1.g00001.1, FANhyb_rscf00001614.1.g00001.1, FANhyb_icon18374233_s.1.g00001.1, FANhyb_icon00001527_a.1.g00001.1, FANhyb_rscf00002599.1.g00001.1,
FANhyb_rscf00005105.1.g00002.1, FANhyb_rscf00000502.1.g00004.1, FANhyb_icon00014574_a.1.g00001.1, FANhyb_rscf00003095.1.g00001.1, FANhyb_icon18402639_o.1.g00001.1, FANhyb_rscf00001192.1.g00001.1, FANhyb_rscf00000132.1.g00011.1, FANhyb_rscf00000841.1.g00002.1, FANhyb_iscf00351964_s.1.g00001.1, FANhyb_icon18086273_s.1.g00001.1, FANhyb_icon00002913_a.1.g00001.1, FANhyb_icon00000397_a.1.g00001.1, FANhyb_icon00047378_a.1.g00001.1, FANhyb_rscf00000026.1.g00024.1, FANhyb_rscf00000395.1.g00001.1, FANhyb_rscf00000020.1.g00009.1, FANhyb_rscf00001418.1.g00001.1, FANhyb_rscf00000989.1.g00004.1, FANhyb_rscf00000428.1.g00003.1, FANhyb_rscf00000442.1.g00004.1, FANhyb_rscf00000135.1.g00014.1, FANhyb_rscf00000460.1.g00002.1, FANhyb_rscf00000622.1.g00008.1, FANhyb_icon17777041_o.1.g00001.1, FANhyb_icon00022873_a.1.g00001.1,
FANhyb_rscf00004856.1.g00001.1, FANhyb_icon00032673_a.1.g00001.1, FANhyb_icon00002513_a.1.g00001.1, FANhyb_icon00000610_a.1.g00001.1, FANhyb_rscf00002778.1.g00002.1, FANhyb_rscf00000010.1.g00030.1, FANhyb_rscf00001460.1.g00003.1, FANhyb_icon00009335_a.1.g00001.1, FANhyb_icon00013356_a.1.g00001.1, FANhyb_icon19776655_s.1.g00001.1, FANhyb_rscf00000212.1.g00013.1, FANhyb_rscf00004840.1.g00001.1, FANhyb_rscf00000768.1.g00001.1, FANhyb_rscf00005738.1.g00001.1, FANhyb_rscf00001179.1.g00001.1, FANhyb_icon19323033_o.1.g00001.1, FANhyb_icon00007862_a.1.g00001.1, FANhyb_rscf00000154.1.g00017.1, FANhyb_icon00020738_a.1.g00001.1, FANhyb_icon19377063_s.1.g00001.1, FANhyb_rscf00000995.1.g00007.1, FANhyb_rscf00000458.1.g00001.1, FANhyb_icon00007937_a.1.g00001.1, FANhyb_rscf00002200.1.g00001.1, FANhyb_rscf00000062.1.g00018.1,
FANhyb_icon00023342_a.1.g00001.1, FANhyb_rscf00002647.1.g00002.1, FANhyb_rscf00000097.1.g00003.1, FANhyb_rscf00000096.1.g00006.1, FANhyb_icon00034769_a.1.g00001.1, FANhyb_rscf00000353.1.g00007.1, FANhyb_icon00026507_a.1.g00001.1, FANhyb_rscf00000127.1.g00008.1, FANhyb_icon00018379_a.1.g00001.1, FANhyb_icon00010410_a.1.g00001.1, FANhyb_rscf00000047.1.g00012.1, FANhyb_icon00026356_a.1.g00001.1, FANhyb_rscf00000094.1.g00020.1, FANhyb_icon18743551_s.1.g00001.1, FANhyb_rscf00000029.1.g00018.1, FANhyb_rscf00000581.1.g00004.1, FANhyb_icon00015249_a.1.g00001.1, FANhyb_rscf00000327.1.g00006.1, FANhyb_icon00031022_a.1.g00001.1, FANhyb_rscf00001686.1.g00002.1, FANhyb_icon15334895_s.1.g00001.1, FANhyb_rscf00001448.1.g00005.1, FANhyb_rscf00000727.1.g00002.1, FANhyb_rscf00000691.1.g00003.1, FANhyb_rscf00000923.1.g00003.1,
FANhyb_rscf00000030.1.g00007.1, FANhyb_icon00054171_a.1.g00001.1, FANhyb_icon00000839_a.1.g00001.1, FANhyb_rscf00000079.1.g00013.1, FANhyb_rscf00000113.1.g00015.1, FANhyb_rscf00000454.1.g00011.1, FANhyb_icon00038233_a.1.g00001.1, FANhyb_icon17043354_o.1.g00001.1, FANhyb_icon00028094_a.1.g00001.1, FANhyb_rscf00001453.1.g00002.1, FANhyb_icon00012141_a.1.g00001.1, FANhyb_rscf00003433.1.g00001.1, FANhyb_icon00020725_a.1.g00001.1, FANhyb_rscf00000276.1.g00006.1, FANhyb_rscf00001785.1.g00002.1, FANhyb_rscf00005165.1.g00002.1, FANhyb_rscf00000396.1.g00008.1, FANhyb_rscf00000630.1.g00003.1, FANhyb_rscf00000013.1.g00005.1, FANhyb_rscf00000864.1.g00006.1, FANhyb_rscf00000218.1.g00005.1, FANhyb_icon00014159_a.1.g00001.1, FANhyb_rscf00000012.1.g00019.1, FANhyb_icon20581938_s.1.g00001.1, FANhyb_icon00051374_a.1.g00001.1,
FANhyb_icon19261215_o.1.g00002.1, FANhyb_rscf00001715.1.g00002.1, FANhyb_rscf00000683.1.g00003.1, FANhyb_icon00001851_a.1.g00001.1, FANhyb_rscf00000231.1.g00008.1, FANhyb_rscf00006403.1.g00001.1, FANhyb_rscf00005105.1.g00001.1, FANhyb_icon20188833_s.1.g00001.1, FANhyb_icon00018037_a.1.g00001.1, FANhyb_rscf00001469.1.g00002.1, FANhyb_icon19399349_s.1.g00001.1, FANhyb_rscf00000106.1.g00004.1, FANhyb_icon00008271_a.1.g00001.1, FANhyb_icon20039697_s.1.g00001.1, FANhyb_icon19653901_s.1.g00001.1, FANhyb_rscf00001626.1.g00003.1, FANhyb_rscf00000194.1.g00013.1, FANhyb_rscf00001626.1.g00002.1, FANhyb_rscf00001968.1.g00001.1, FANhyb_rscf00000614.1.g00006.1, FANhyb_rscf00000520.1.g00004.1, FANhyb_rscf00000560.1.g00005.1, FANhyb_rscf00000447.1.g00007.1, FANhyb_rscf00001109.1.g00006.1, FANhyb_rscf00000035.1.g00005.1,
FANhyb_icon20480065_s.1.g00001.1, FANhyb_icon00051294_a.1.g00001.1, FANhyb_rscf00001408.1.g00001.1, FANhyb_icon00004260_a.1.g00001.1, FANhyb_rscf00000489.1.g00008.1, FANhyb_rscf00000890.1.g00004.1, FANhyb_icon15918196_s.1.g00001.1, FANhyb_rscf00000256.1.g00011.1, FANhyb_rscf00000353.1.g00008.1, FANhyb_rscf00002284.1.g00002.1, FANhyb_rscf00007401.1.g00001.1, FANhyb_rscf00000062.1.g00019.1, FANhyb_icon19743693_s.1.g00001.1, FANhyb_icon00033651_a.1.g00001.1, FANhyb_rscf00002601.1.g00001.1, FANhyb_icon00010114_a.1.g00001.1, FANhyb_rscf00000597.1.g00007.1, FANhyb_rscf00000040.1.g00027.1, FANhyb_rscf00000643.1.g00001.1, FANhyb_icon17032146_o.1.g00001.1, FANhyb_rscf00001122.1.g00002.1, FANhyb_rscf00000439.1.g00005.1, FANhyb_icon00006576_a.1.g00001.1, FANhyb_rscf00000387.1.g00003.1, FANhyb_icon18156345_s.1.g00001.1,
FANhyb_icon18532829_o.1.g00001.1, FANhyb_rscf00000611.1.g00008.1, FANhyb_rscf00000893.1.g00003.1, FANhyb_icon00014667_a.1.g00001.1, FANhyb_icon00038318_a.1.g00001.1, FANhyb_rscf00006677.1.g00001.1, FANhyb_rscf00000042.1.g00026.1, FANhyb_rscf00000889.1.g00005.1, FANhyb_rscf00006472.1.g00001.1, FANhyb_icon18683559_s.1.g00001.1, FANhyb_rscf00001036.1.g00002.1, FANhyb_icon00002319_a.1.g00001.1, FANhyb_rscf00000333.1.g00008.1, FANhyb_rscf00005249.1.g00001.1, FANhyb_rscf00000762.1.g00002.1, FANhyb_rscf00002503.1.g00001.1, FANhyb_icon00023505_a.1.g00001.1, FANhyb_icon00015912_a.1.g00001.1, FANhyb_rscf00006475.1.g00001.1, FANhyb_rscf00000478.1.g00008.1, FANhyb_rscf00004204.1.g00001.1, FANhyb_icon00034549_a.1.g00001.1, FANhyb_rscf00000180.1.g00006.1, FANhyb_rscf00000096.1.g00013.1, FANhyb_rscf00000017.1.g00035.1,
FANhyb_rscf00000144.1.g00005.1, FANhyb_rscf00004226.1.g00001.1, FANhyb_rscf00000231.1.g00010.1, FANhyb_rscf00000126.1.g00001.1, FANhyb_rscf00001644.1.g00001.1, FANhyb_icon00008637_a.1.g00001.1, FANhyb_rscf00000052.1.g00017.1, FANhyb_icon00023930_a.1.g00001.1, FANhyb_rscf00001490.1.g00001.1, FANhyb_rscf00005783.1.g00001.1, FANhyb_rscf00000026.1.g00007.1, FANhyb_rscf00000105.1.g00005.1, FANhyb_rscf00000524.1.g00007.1, FANhyb_rscf00007222.1.g00001.1, FANhyb_rscf00000480.1.g00001.1, FANhyb_rscf00000782.1.g00007.1, FANhyb_rscf00000186.1.g00008.1, FANhyb_rscf00000212.1.g00014.1, FANhyb_rscf00001255.1.g00004.1, FANhyb_rscf00000386.1.g00007.1, FANhyb_icon00003671_a.1.g00001.1, FANhyb_rscf00002144.1.g00002.1, FANhyb_icon00009909_a.1.g00001.1, FANhyb_icon00033555_a.1.g00001.1, FANhyb_icon18450875_o.1.g00001.1,
FANhyb_rscf00000253.1.g00014.1, FANhyb_icon15070359_s.1.g00001.1, FANhyb_rscf00000066.1.g00006.1, FANhyb_rscf00000875.1.g00001.1, FANhyb_rscf00000672.1.g00007.1, FANhyb_rscf00000431.1.g00007.1, FANhyb_rscf00001895.1.g00001.1, FANhyb_rscf00000017.1.g00017.1, FANhyb_icon00005871_a.1.g00001.1, FANhyb_rscf00002335.1.g00001.1, FANhyb_rscf00000852.1.g00004.1, FANhyb_rscf00001155.1.g00002.1, FANhyb_rscf00000348.1.g00005.1, FANhyb_rscf00000977.1.g00006.1, FANhyb_icon20504265_s.1.g00001.1, FANhyb_rscf00002489.1.g00001.1, FANhyb_icon00008080_a.1.g00001.1, FANhyb_rscf00002118.1.g00003.1, FANhyb_rscf00001646.1.g00004.1, FANhyb_rscf00000063.1.g00007.1, FANhyb_rscf00000374.1.g00007.1, FANhyb_rscf00001059.1.g00001.1, FANhyb_rscf00002313.1.g00002.1, FANhyb_rscf00000335.1.g00013.1, FANhyb_icon00013879_a.1.g00001.1,
FANhyb_icon00012664_a.1.g00001.1, FANhyb_icon00004071_a.1.g00001.1, FANhyb_rscf00000082.1.g00016.1, FANhyb_icon00010806_a.1.g00001.1, FANhyb_rscf00000031.1.g00014.1, FANhyb_icon00005044_a.1.g00001.1, FANhyb_rscf00004179.1.g00001.1, FANhyb_rscf00000236.1.g00009.1, FANhyb_rscf00000212.1.g00023.1, FANhyb_rscf00001418.1.g00004.1, FANhyb_icon00004946_a.1.g00001.1, FANhyb_rscf00000306.1.g00009.1, FANhyb_rscf00001911.1.g00002.1, FANhyb_rscf00004514.1.g00001.1, FANhyb_rscf00002676.1.g00001.1, FANhyb_rscf00000325.1.g00005.1, FANhyb_rscf00001448.1.g00004.1, FANhyb_rscf00000065.1.g00008.1, FANhyb_icon00004535_a.1.g00001.1, FANhyb_rscf00000404.1.g00016.1, FANhyb_rscf00000186.1.g00012.1, FANhyb_rscf00000565.1.g00007.1, FANhyb_rscf00006181.1.g00001.1, FANhyb_rscf00004293.1.g00001.1, FANhyb_icon00003123_a.1.g00001.1,
FANhyb_rscf00000810.1.g00003.1, FANhyb_rscf00001085.1.g00002.1, FANhyb_rscf00000282.1.g00007.1, FANhyb_icon19310313_s.1.g00001.1, FANhyb_rscf00000045.1.g00027.1, FANhyb_rscf00004067.1.g00001.1, FANhyb_icon00000814_a.1.g00001.1, FANhyb_rscf00000472.1.g00004.1, FANhyb_rscf00001121.1.g00002.1, FANhyb_rscf00000301.1.g00011.1, FANhyb_icon19993837_s.1.g00001.1, FANhyb_rscf00000024.1.g00030.1, FANhyb_icon19968091_s.1.g00001.1, FANhyb_rscf00000300.1.g00003.1, FANhyb_icon18874395_o.1.g00001.1, FANhyb_icon19813091_s.1.g00001.1, FANhyb_rscf00000405.1.g00008.1, FANhyb_icon00003201_a.1.g00001.1, FANhyb_rscf00000310.1.g00011.1, FANhyb_rscf00003274.1.g00001.1, FANhyb_icon00000719_a.1.g00001.1, FANhyb_rscf00000289.1.g00006.1, FANhyb_rscf00000252.1.g00005.1, FANhyb_rscf00003760.1.g00001.1, FANhyb_rscf00000055.1.g00027.1,
FANhyb_icon00031913_a.1.g00001.1, FANhyb_icon00028060_a.1.g00001.1, FANhyb_rscf00000110.1.g00006.1, FANhyb_rscf00007004.1.g00001.1, FANhyb_rscf00000684.1.g00004.1, FANhyb_rscf00004368.1.g00001.1, FANhyb_icon00021537_a.1.g00001.1, FANhyb_rscf00001989.1.g00001.1, FANhyb_rscf00002966.1.g00001.1, FANhyb_rscf00004625.1.g00001.1, FANhyb_icon17670117_s.1.g00002.1, FANhyb_rscf00005633.1.g00001.1, FANhyb_icon18733453_o.1.g00001.1, FANhyb_rscf00004376.1.g00001.1, FANhyb_icon00038019_a.1.g00001.1, FANhyb_rscf00000051.1.g00017.1, FANhyb_rscf00002855.1.g00001.1, FANhyb_rscf00006626.1.g00001.1, FANhyb_icon00024430_a.1.g00001.1, FANhyb_rscf00005072.1.g00001.1, FANhyb_rscf00000005.1.g00049.1, FANhyb_rscf00000350.1.g00004.1, FANhyb_rscf00000055.1.g00026.1, FANhyb_rscf00000244.1.g00011.1
